One subsystem of EMBL GEMs Chryseobacterium vrystaatense LMG 22846, a genome-scale metabolic model of Chryseobacterium vrystaatense LMG 22846: 11 reactions and 15 genes.
The model file names no subsystems; reactions are grouped by the subsystem or pathway that their identifiers have in BiGG, VMH, KEGG or MetaCyc, so a group may be only a fragment of its pathway.

1. 2-dehydro-3-deoxy-phosphogluconate aldolase, EC 4.1.2.55
   2-Dehydro-3-deoxy-D-gluconate 6-phosphate -> Glyceraldehyde 3-phosphate + Pyruvate  (cytosol)
   Genes: WP_034750366.1

2. Transaldolase, EC 2.2.1.2
   Glyceraldehyde 3-phosphate + Sedoheptulose 7-phosphate <-> D-Erythrose 4-phosphate + D-Fructose 6-phosphate  (cytosol)
   Genes: WP_034748712.1 or WP_034751151.1

3. Sedoheptulose 1,7-bisphosphate D-glyceraldehyde-3-phosphate-lyase, EC 4.1.2.13
   Sedoheptulose 1,7-bisphosphate <-> Dihydroxyacetone phosphate + D-Erythrose 4-phosphate  (cytosol)
   Genes: WP_034739625.1

4. Transketolase, EC 2.2.1.1
   D-Erythrose 4-phosphate + D-Xylulose 5-phosphate <-> D-Fructose 6-phosphate + Glyceraldehyde 3-phosphate  (cytosol)
   Genes: WP_034751156.1 or (WP_034741926.1 and WP_034741932.1)

5. Transketolase, EC 2.2.1.1
   Alpha-D-Ribose 5-phosphate + D-Xylulose 5-phosphate <-> Glyceraldehyde 3-phosphate + Sedoheptulose 7-phosphate  (cytosol)
   Genes: WP_034751156.1 or (WP_034741926.1 and WP_034741932.1)

6. Phosphofructokinase (s7p), EC 2.7.1.11
   ATP + Sedoheptulose 7-phosphate -> ADP + H+ + Sedoheptulose 1,7-bisphosphate  (cytosol)
   Genes: WP_034749248.1

7. Glucose 6-phosphate dehydrogenase, EC 1.1.1.49
   D-Glucose 6-phosphate + NADP+ <-> 6-phospho-D-glucono-1,5-lactone + H+ + NADPH  (cytosol)
   Genes: WP_034751141.1

8. 6-phosphogluconolactonase, EC 3.1.1.31
   6-phospho-D-glucono-1,5-lactone + H2O -> 6-Phospho-D-gluconate + H+  (cytosol)
   Genes: WP_034747529.1

9. Phosphogluconate dehydrogenase, EC 1.1.1.44
   6-Phospho-D-gluconate + NADP+ -> CO2 + NADPH + D-Ribulose 5-phosphate  (cytosol)
   Genes: WP_034747526.1 or WP_034751146.1

10. Ribulose 5-phosphate 3-epimerase, EC 5.1.3.1
   D-Ribulose 5-phosphate <-> D-Xylulose 5-phosphate  (cytosol)
   Genes: WP_034751024.1

11. Ribose-5-phosphate isomerase, EC 5.3.1.6
   Alpha-D-Ribose 5-phosphate <-> D-Ribulose 5-phosphate  (cytosol)
   Genes: WP_034739740.1 or WP_034751153.1

Genes: WP_034750366.1, WP_034739625.1, WP_034751141.1, WP_034747526.1, WP_034751146.1, WP_034749248.1, WP_034747529.1, WP_034751024.1, WP_034739740.1, WP_034751153.1, WP_034748712.1, WP_034751151.1, WP_034751156.1, WP_034741926.1, WP_034741932.1

Subsystem: Pentose phosphate pathway